Organism: Mus musculus (translated from human by orthology)
Evidence: text mining, prediction, high-throughput screens or automatic expansion of pathway diagrams; not curated as such by hand

Text-mined or predicted regulation:
Transcription factors without a cited paper, each regulates transcription of [this gene product]: Ctcf, Tfap2c [PAZAR, DoRothEA confidence D]

Target: Ighv16-1
Identifier: A0A0A6YW39